Glycerophospholipid metabolism - Paludibacter propionicigenes
KEGG pathway ppn00564
Organism: Paludibacter propionicigenes (Prokaryotes > Bacteria > Bacteroidota > Paludibacter)
The steps and any description are KEGG's general ones. This genome's genes are matched to them by orthology.
Class: Metabolism > Lipid metabolism

Phosphatidylethanolamine (PE) biosynthesis, PA => PS => PE (module M00093, complete in this genome):
Step 1: Phosphatidate => CDP-diacylglycerol. CTP + Phosphatidate <=> Diphosphate + CDP-diacylglycerol (R01799, EC 2.7.7.41). Catalysed by phosphatidate cytidylyltransferase: Palpr_2848.
Step 2: CDP-diacylglycerol => Phosphatidylserine. CDP-diacylglycerol + L-Serine <=> CMP + Phosphatidylserine (R01800, EC 2.7.8.8). Catalysed by CDP-diacylglycerol---serine O-phosphatidyltransferase: Palpr_1935.
Step 3: Phosphatidylserine => Phosphatidylethanolamine. Phosphatidylserine <=> Phosphatidylethanolamine + CO2 (R02055, EC 4.1.1.65). Catalysed by phosphatidylserine decarboxylase: Palpr_2193.

Further reactions:
1,2-Diacyl-sn-glycerol => Phosphatidate. ATP + 1,2-Diacyl-sn-glycerol <=> ADP + Phosphatidate (R02240, EC 2.7.1.107). Catalysed by diacylglycerol kinase (ATP): Palpr_1899.
sn-Glycero-3-phosphocholine => sn-Glycerol 3-phosphate + Choline. sn-Glycero-3-phosphocholine + H2O <=> Choline + sn-Glycerol 3-phosphate (R01030, EC 3.1.4.46). Catalysed by glycerophosphoryl diester phosphodiesterase: Palpr_2941.
sn-Glycerol 3-phosphate <=> Glycerone phosphate. sn-Glycerol 3-phosphate + NAD+ <=> Glycerone phosphate + NADH + H+ (R00842, EC 1.1.1.94). Catalysed by glycerol-3-phosphate dehydrogenase (NAD(P)+): Palpr_3046.
1-Acyl-sn-glycerol 3-phosphate => Phosphatidate. Phosphatidate + CoA <=> 1-Acyl-sn-glycerol 3-phosphate + Acyl-CoA (R02241, EC 2.3.1.51). Catalysed by 1-acyl-sn-glycerol-3-phosphate acyltransferase: Palpr_0067, Palpr_0676.
sn-Glycerol 3-phosphate <=> Glycerone phosphate. sn-Glycerol 3-phosphate + NADP+ <=> Glycerone phosphate + NADPH + H+ (R00844, EC 1.1.1.94). Catalysed by glycerol-3-phosphate dehydrogenase (NAD(P)+): Palpr_3046.
sn-Glycerol 3-phosphate => 1-Acyl-sn-glycerol 3-phosphate. Acyl phosphate + sn-Glycerol 3-phosphate <=> 1-Acyl-sn-glycerol 3-phosphate + Orthophosphate (R12241, EC 2.3.1.275). Catalysed by acyl phosphate:glycerol-3-phosphate acyltransferase: Palpr_0028.
Ethanolamine <=> Acetaldehyde. Ethanolamine <=> Acetaldehyde + Ammonia (R00749, EC 4.3.1.7). Catalysed by ethanolamine ammonia-lyase large subunit: Palpr_0157; ethanolamine ammonia-lyase small subunit: Palpr_0158.
sn-Glycero-3-phosphoethanolamine => Ethanolamine + sn-Glycerol 3-phosphate. sn-Glycero-3-phosphoethanolamine + H2O <=> Ethanolamine + sn-Glycerol 3-phosphate (R01470, EC 3.1.4.46). Catalysed by glycerophosphoryl diester phosphodiesterase: Palpr_2941.
Phosphatidylglycerophosphate => Phosphatidylglycerol. Phosphatidylglycerophosphate + H2O <=> Phosphatidylglycerol + Orthophosphate (R02029, EC 3.1.3.27). Catalysed by phosphatidylglycerophosphatase A: Palpr_2418.
Phosphatidylglycerol => Cardiolipin. 2 Phosphatidylglycerol <=> Cardiolipin + Glycerol (R07390, EC 2.7.8.-). Catalysed by cardiolipin synthase A/B: Palpr_1367.

Modules complete in this genome:
Phosphatidylethanolamine (PE) biosynthesis, PA => PS => PE (M00093)
